Polypeptide chain elongation in Marinobacter mobilis

Class: Protein biosynthesis. Proteins placed by automatic annotation (unreviewed entries).

Other members. Genes: efp (SAMN04487960_102353, A0A1H2T6P0)
